Protein processing in endoplasmic reticulum - Gloeothece citriformis
KEGG pathway cyc04141
Organism: Gloeothece citriformis (Prokaryotes > Bacteria > Cyanobacteriota > Gloeothece)
Projected from a reference pathway through KEGG orthologs, so not all of it need apply to this organism.
Class: Genetic Information Processing > Folding, sorting and degradation

Genes:
- PCC7424_2852: ATP-binding region ATPase domain protein [K04079]
- PCC7424_3788: heat shock protein Hsp20 [K13993]
- PCC7424_4819: heat shock protein Hsp20 [K13993]
